# Cornified envelope formation - Sphingobacterium spiritivorum
KEGG pathway sspi04382
Organism: Sphingobacterium spiritivorum (Prokaryotes > Bacteria > Bacteroidota > Sphingobacterium)
Derived from the reference map by orthology, which does not show that the pathway is active here.
Class: Organismal Systems > Development and regeneration

[Genes]
- I6J01_04935: pyridoxal phosphate-dependent aminotransferase family protein [K00654; EC 2.3.1.50]
- I6J01_15505: glucosylceramidase [K01201; EC 3.2.1.45]
- I6J01_11025: aminopeptidase [K01372; EC 3.4.22.40]
- hutH (I6J01_05955): histidine ammonia-lyase [K01745; EC 4.3.1.3]
